Lipoprotein biosynthesis (signal peptide cleavage) in Campylobacter rectus RM3267

Class: Protein modification. Proteins placed by automatic annotation (unreviewed entries).

Other members. Genes: lspA (CAMRE0001_1386, B9D071)
